Organism: Tarenaya hassleriana
Source: MapMan bin assignment (PLAZA 5.0)

Genes assigned to this bin (2):
- THA.LOC104821617
- THA.LOC104808730

MapMan bin: Carbohydrate metabolism > nucleotide sugar biosynthesis > UDP-N-acetylglucosamine biosynthesis > de novo biosynthesis > glutamine:fructose-6-phosphate amidotransferase
Identifier: 3.13.9.1.1
Parent bin: Carbohydrate metabolism > nucleotide sugar biosynthesis > UDP-N-acetylglucosamine biosynthesis > de novo biosynthesis
